AGORA2 Candidatus Nitrososphaera gargensis Ga9 2: Glutathione metabolism
Organism: Candidatus Nitrososphaera gargensis Ga9 2
3 reactions and 6 genes.

reaction | equation | compartment | EC | gene rule | PMID
AMPTASECG: Alanyl Aminopeptidase (Cys-Gly) | L-cysteinylglycine + H2O -> L-cysteine + Glycine | cytosol | 3.4.11.1, 3.4.11.2, 3.4.11.23, 3.4.13.-, 3.4.13.18 | g.238840.CDS.2795 or g.238840.CDS.3450 or g.238840.CDS.1872 or g.238840.CDS.3241 or g.238840.CDS.3241 | -
OPAHir: 5-Oxoproline Amidohydrolase (ATP-Hydrolysing) (Ir) | 5-oxoprolinate + ATP + 2 H2O -> ADP + L-glutamate + H+ + phosphate | cytosol | 3.5.2.9 | g.238840.CDS.2645 or g.238840.CDS.3366 | -
GGTA: Gamma-glutamyltransferase | L-cysteinylglycine + L-glutamate -> Reduced glutathione + H2O | cytosol | 2.3.2.2 | - | -

Genes: g.238840.CDS.2795, g.238840.CDS.3450, g.238840.CDS.1872, g.238840.CDS.3241, g.238840.CDS.2645, g.238840.CDS.3366